Glutamate metabolism in Anaerolinea thermophila UNI 1
Subsystem of EMBL GEMs Anaerolinea thermophila UNI 1, a genome-scale metabolic model of Anaerolinea thermophila UNI 1. It holds 3 reactions and 2 genes.
The model file names no subsystems; reactions are grouped by the subsystem or pathway that their identifiers have in BiGG, VMH, KEGG or MetaCyc, so a group may be only a fragment of its pathway.

reaction | equation | compartment | EC | gene rule | PMID
GLNS: Glutamine synthetase | ATP + L-Glutamate + Ammonium => ADP + L-Glutamine + H+ + Phosphate | cytosol | 6.3.1.2 | WP_041454778.1 | -
GLUDxi: Glutamate dehydrogenase  NAD | L-Glutamate + H2O + Nicotinamide adenine dinucleotide => 2-Oxoglutarate + H+ + Nicotinamide adenine dinucleotide - reduced + Ammonium | cytosol | 1.4.1.4 | WP_013559056.1 | -
GLUDy: Glutamate dehydrogenase (NADP) | L-Glutamate + H2O + Nicotinamide adenine dinucleotide phosphate <=> 2-Oxoglutarate + H+ + Nicotinamide adenine dinucleotide phosphate - reduced + Ammonium | cytosol | 1.4.1.4 | WP_013559056.1 | -

Genes: WP_041454778.1, WP_013559056.1